Organism: Trifolium pratense
Source: MapMan bin assignment (PLAZA 5.0)

Genes assigned to this bin (2):
- TPR.G39591
- TPR.G15491

MapMan bin: Cellular respiration > pyruvate oxidation > mitochondrial pyruvate dehydrogenase complex > regulation > pyruvate dehydrogenase kinase
Identifier: 2.2.1.4.1
Parent bin: Cellular respiration > pyruvate oxidation > mitochondrial pyruvate dehydrogenase complex > regulation
